Chromatin organisation > post-translational histone modification > PRC1 bifunctional histone ubiquitination and methylation reader complex
Medicago truncatula, MapMan bin assignment (PLAZA 5.0)

Identifier: 12.3.6
Parent bin: Chromatin organisation > post-translational histone modification
Child terms with annotated genes: Chromatin organisation > post-translational histone modification > PRC1 bifunctional histone ubiquitination and methylation reader complex > core components (12); Chromatin organisation > post-translational histone modification > PRC1 bifunctional histone ubiquitination and methylation reader complex > associated factors (18)

Chromatin organisation > post-translational histone modification > PRC1 bifunctional histone ubiquitination and methylation reader complex > core components (12):
Medtr1g057690, Medtr4g058600, Medtr2g090595, Medtr3g110082, Medtr7g115240, Medtr3g110132, Medtr1g093150, Medtr2g059200, Medtr6g080720, Medtr7g096210, Medtr4g091110, Medtr4g088520

Chromatin organisation > post-translational histone modification > PRC1 bifunctional histone ubiquitination and methylation reader complex > associated factors (18):
Medtr4g015830, Medtr4g028130, Medtr2g099500, Medtr2g011940, Medtr5g075410, Medtr8g066480, Medtr4g134510, Medtr1g015185, Medtr7g073240, Medtr3g117280, Medtr3g117270, Medtr2g040990, Medtr5g097190, Medtr2g090365, Medtr8g019520, Medtr2g078310, Medtr7g068590, Medtr3g467380
